EMBL GEMs Thiothrix nivea DSM 5205: Lysine biosynthesis
Organism: Thiothrix nivea DSM 5205
3 reactions and 2 genes.
The model file names no subsystems; reactions are grouped by the subsystem or pathway that their identifiers have in BiGG, VMH, KEGG or MetaCyc, so a group may be only a fragment of its pathway.

- Acetyl-CoA + H2O + 2,3,4,5-Tetrahydrodipicolinate → CoA + N-Acetyl-L-2-amino-6-oxopimelate in the cytosol. L-2,3,4,5-tetrahydrodipicolinate N2-acetyltransferase (EC 2.3.1.89), encoded by WP_081485797.1.
- L-Glutamate + N-Acetyl-L-2-amino-6-oxopimelate ⇌ 2-Oxoglutarate + N6-Acetyl-LL-2,6-diaminoheptanedioate in the cytosol. E N-acetyl-L,L-diaminopimelate aminotransferase (EC 2.6.1.-), encoded by WP_002708674.1.
- H2O + N6-Acetyl-LL-2,6-diaminoheptanedioate ⇌ LL-2,6-Diaminoheptanedioate + Acetate in the cytosol. N-acetyl-L,L-diaminopimelate deacetylase (EC 3.5.1.47), no gene assigned.